# Pavir.3NG246100 targets

Organism: Panicum virgatum
Source: PlantRegMap
Method: promoter motif matches that lie in conserved elements or pass the FunTFBS conservation filter

Targets with a functional binding site (FunTFBS) (21):
Pavir.2KG102200, Pavir.2KG568900, Pavir.2NG143800, Pavir.3NG274500, Pavir.4NG237100, Pavir.5KG274200, Pavir.5KG274300, Pavir.5KG683500, Pavir.5KG685700, Pavir.5NG169700, Pavir.5NG485600, Pavir.6KG067800, Pavir.6KG190000, Pavir.6KG342800, Pavir.7KG190200, Pavir.7NG021000, Pavir.9KG237900, Pavir.9KG609100, Pavir.9NG469500, Pavir.9NG807000, Pavir.J692700

Targets with a motif in a conserved element (55):
Pavir.9KG079800 Pavir.1KG177300 Pavir.1NG216400 Pavir.6KG170000 Pavir.7KG279000 Pavir.9KG100100 Pavir.9NG279200 Pavir.3KG344900 Pavir.9KG316500 Pavir.5NG133400 Pavir.3KG176000 Pavir.8NG158600 Pavir.7NG005400 Pavir.5KG057100 Pavir.2NG025800 Pavir.6NG347600 Pavir.4NG238300 Pavir.7NG356800 Pavir.9NG651400 Pavir.9NG194800 Pavir.8NG210900 Pavir.5NG040900 Pavir.2KG510200 Pavir.7NG323300 Pavir.1NG433400
Pavir.7NG011600 Pavir.9KG318400 Pavir.9KG631100 Pavir.4KG326200 Pavir.5KG631600 Pavir.2KG576500 Pavir.8KG022400 Pavir.2NG452200 Pavir.9NG731600 Pavir.2KG192000 Pavir.6KG284400 Pavir.3KG231100 Pavir.9NG853900 Pavir.4NG040500 Pavir.9NG028400 Pavir.5KG189800 Pavir.2NG590000 Pavir.3KG338600 Pavir.9KG062800 Pavir.2NG391400 Pavir.2KG590500 Pavir.J305700 Pavir.4KG105500 Pavir.4NG148200 Pavir.J322900
Pavir.5KG403400 Pavir.6NG147800 Pavir.9NG060200 Pavir.8KG394800 Pavir.J137600
